EMBL GEMs Merdimonas faecis BR31: genome-scale metabolic model of Merdimonas faecis BR31
Built automatically with CarveMe from the RefSeq genome (Machado et al. 2018, PMID 30192979).

The model has 1207 reactions, 900 metabolites and 537 genes. Metabolites by compartment: cytosol 645, extracellular space 136, periplasm 119.
The model file names no subsystems; reactions are grouped by the subsystem or pathway that their identifiers have in BiGG, VMH, KEGG or MetaCyc, so a group may be only a fragment of its pathway.

Subsystems (reactions, genes):
- Exchange and demand reactions: 140, 0
- Cell Envelope Biosynthesis: 113, 36
- Glycerophospholipid metabolism: 108, 9
- Cofactor and Prosthetic Group Biosynthesis: 88, 66
- Transport, Inner Membrane: 80, 28
- Alternate Carbon Metabolism: 77, 70
- Transport: 71, 65
- Nucleotide Salvage Pathway: 67, 33
- Transport, extracellular: 35, 12
- Transport, Outer Membrane Porin: 32, 0
- Inorganic Ion Transport and Metabolism: 28, 11
- Purine and Pyrimidine Biosynthesis: 22, 21
- Glycolysis / Gluconeogenesis: 21, 32
- Arginine and proline metabolism: 19, 15
- Tyrosine, Tryptophan, and Phenylalanine Metabolism: 17, 18
- Valine, leucine, and isoleucine metabolism: 15, 11
- Methionine Metabolism: 13, 10
- Threonine and Lysine Metabolism: 12, 13
- Cysteine Metabolism: 11, 8
- Folate Metabolism: 11, 9
- Reactions with no subsystem: 10, 9
- Histidine metabolism: 10, 12
- Citric Acid Cycle: 9, 9
- Pentose phosphate pathway: 8, 10
- Glycine and Serine Metabolism: 8, 10
- Pyruvate metabolism: 7, 11
- Amino Acid Metabolism: 7, 4
- Membrane Lipid Metabolism: 6, 7
- Murein Recycling: 6, 5
- Alanine and Aspartate Metabolism: 6, 7
- Nitrogen metabolism: 5, 3
- Transport, Outer Membrane: 5, 0
- Oxidative Phosphorylation: 5, 6
- Energy Metabolism: 5, 6
- Vitamins and Cofactor Biosynthesis: 5, 3
- Anaplerotic Reactions: 5, 4
- Carbohydrates and related molecules: 4, 3
- Amino acids and related molecules: 4, 4
- Glutamate metabolism: 4, 6
- Glycine, serine, alanine, and threonine metabolism: 4, 5
- Lipopolysaccharide Biosynthesis / Recycling: 4, 0
- 4 hydroxyphenylacetate catabolism: 3, 1
- Lysine biosynthesis: 3, 1
- Methylglyoxal Metabolism: 3, 5
- Fatty acid activation: 3, 1
- Fatty Acid Metabolism: 3, 0
- Glyoxylate and dicarboxylate metabolism: 3, 1
- Murein Biosynthesis: 3, 2
- Sulfur metabolism: 3, 0
- Tyrosine metabolism: 2, 0
- Nucleotide Metabolism: 2, 2
- Thiamine metabolism: 2, 1
- Glycerolipid metabolism: 2, 4
- Tryptophan metabolism: 2, 3
- Aromatic Compound degradation: 2, 0
- Starch and sucrose metabolism: 2, 3
- Butanoate metabolism: 2, 1
- Other Amino Acid Metabolism: 2, 2
- Pyrimidine metabolism: 2, 2
- Secondary transporters: 2, 0
- Folate biosynthesis: 2, 2
- Riboflavin metabolism: 2, 2
- Polyprenyl Metabolism: 2, 1
- Fructose and mannose metabolism: 2, 4
- Galactose metabolism: 2, 2
- Glucan Metabolism: 2, 1
- Central Metabolism: 2, 1
- Mannitol Metabolism: 2, 1
- NAD Metabolism: 2, 2
- Biomass and maintenance functions: 2, 3
- Respiration: 2, 2
- Pentose and glucuronate interconversions: 2, 0
- Xylan Metabolism: 2, 1
- Nucleotides: 1, 1
- Stickland Reaction: 1, 0
- 1 2 Propanediol Catabolism: 1, 0
- Purine metabolism: 1, 2
- ATP-driven transport: 1, 3
- Glycine, serine and threonine metabolism: 1, 0
- Cellulose Metabolism: 1, 1
- Alternate Carbon and Nitrogen source, Amines and Polyamines Metabolism: 1, 1
- Fatty Acid Degradation: 1, 1
- Wood Ljungadhl Pathway: 1, 1
- Putative Transporters: 1, 0
- Glyoxylate Metabolism: 1, 1
- Calvin cycle/Pentose phosphate pathway: 1, 0
- Citrate cycle (TCA cycle): 1, 0
- Laminarine Metabolism: 1, 1
- Nicotinate and nicotinamide metabolism: 1, 1
- Nitrite metabolism: 1, 1
- Photorespiration/Glyoxylate Degredation: 1, 1
- Propanoate metabolism: 1, 1
- Nucleotides and nucleic acids: 1, 1
- Vitamin B6 metabolism: 1, 0
- Raffinose Metabolism: 1, 2
- Cofactor Metabolism: 1, 1
- Glycogen and sucrose metabolism: 1, 0
- Oxidoreduction of electron transfer metabolites: 1, 0
- SUCC transport: 1, 1
- Lipopolysaccharide biosynthesis: 1, 1
- Aminosugar metabolism: 1, 1

Biomass reaction Biomass reaction: 0.000215957 10-Formyltetrahydrofolate + 0.497466 L-Alanine + 0.000215957 S-Adenosyl-L-methionine + 0.286451 L-Arginine + 0.233442 L-Asparagine + 0.233442 L-Aspartate + 52.4155 ATP + 0.00504062 Calcium + 0.00504062 Chloride + 0.000557809 Coenzyme A + 9.68419e-05 Co2+ + 0.129292 CTP + 0.000686609 Cu2+ + 0.0886878 L-Cysteine + 0.0253397 DATP + 0.0261638 DCTP + 0.0261638 DGTP + 0.0253397 DTTP + 0.000215957 Flavin adenine dinucleotide oxidized + 0.00650293 Fe2+ + 0.00756142 Fe3+ + 0.254849 L-Glutamine + 0.254849 L-Glutamate + 0.59329 Glycine + 0.208303 GTP + 47.0666 H2O + 0.0917461 L-Histidine + 0.281354 L-Isoleucine + 0.189029 Potassium + 0.436303 L-Leucine + 0.332324 L-Lysine + 0.148832 L-Methionine + 0.00840103 Magnesium + 0.000215957 5,10-Methylenetetrahydrofolate + 0.000669178 Mn2+ + 9.68419e-05 Menaquinol 8 + 0.00177318 Nicotinamide adenine dinucleotide + 0.000432883 Nicotinamide adenine dinucleotide phosphate + 0.179414 L-Phenylalanine + 0.214074 L-Proline + 0.000215957 Pyridoxal 5'-phosphate + 0.000215957 Riboflavin + 0.208977 L-Serine + 0.004201 Sulfate + 0.000215957 5,6,7,8-Tetrahydrofolate + 0.000215957 Thiamine diphosphate + 0.245675 L-Threonine + 0.0550478 L-Tryptophan + 0.133541 L-Tyrosine + 0.0968419 Undecaprenyl-diphospho-N-acetylmuramoyl-(N-acetylglucosamine)-L-ala-D-glu-meso-2,6-diaminopimeloyl-D-ala-D-ala + 0.139553 UTP + 0.409798 L-Valine + 0.000330231 Zinc => 52.2462 ADP + 52.2462 H+ + 52.242 Phosphate + 0.749462 Diphosphate